# Pentose phosphate pathway - Paenibacillus protaetiae
KEGG pathway pprt00030
Organism: Paenibacillus protaetiae (Prokaryotes > Bacteria > Bacilli > Paenibacillus)
Genes are placed on KEGG's reference pathway by orthology. The organism may not use every step.
Class: Metabolism > Carbohydrate metabolism

[Pentose phosphate pathway (Pentose phosphate cycle) (module M00004, complete in this genome)]
(1) beta-D-Glucose 6-phosphate => D-Glucono-1,5-lactone 6-phosphate. beta-D-Glucose 6-phosphate + NADP+ <=> D-Glucono-1,5-lactone 6-phosphate + NADPH + H+ (R02736, EC 1.1.1.363, 1.1.1.49). Catalysed by glucose-6-phosphate 1-dehydrogenase: ET464_08725, ET464_10715. Alternatively: beta-D-Glucose 6-phosphate + NAD+ <=> D-Glucono-1,5-lactone 6-phosphate + NADH + H+ (R10907, EC 1.1.1.363). Catalysed by glucose-6-phosphate 1-dehydrogenase: ET464_08725, ET464_10715.
(2) D-Glucono-1,5-lactone 6-phosphate => 6-Phospho-D-gluconate. D-Glucono-1,5-lactone 6-phosphate + H2O <=> 6-Phospho-D-gluconate (R02035, EC 3.1.1.31). Catalysed by 6-phosphogluconolactonase: ET464_13130, ET464_18550.
(3) 6-Phospho-D-gluconate => D-Ribulose 5-phosphate. 6-Phospho-D-gluconate + NADP+ <=> D-Ribulose 5-phosphate + CO2 + NADPH + H+ (R01528, EC 1.1.1.44). Catalysed by 6-phosphogluconate dehydrogenase: gnd (ET464_08715), gndA (ET464_02855). Alternatively: 6-Phospho-D-gluconate + NAD+ <=> D-Ribulose 5-phosphate + CO2 + NADH + H+ (R10221, EC 1.1.1.343). Catalysed by 6-phosphogluconate dehydrogenase: gnd, gndA.
(4) D-Ribulose 5-phosphate <=> D-Xylulose 5-phosphate (R01529, EC 5.1.3.1). Catalysed by ribulose-phosphate 3-epimerase: ET464_03190.
(5) From the product of step 3: D-Ribulose 5-phosphate <=> D-Ribose 5-phosphate. D-Ribose 5-phosphate <=> D-Ribulose 5-phosphate (R01056, EC 5.3.1.6). Catalysed by ribose 5-phosphate isomerase A: rpiA (ET464_05875).
(6) D-Ribose 5-phosphate + D-Xylulose 5-phosphate <=> Sedoheptulose 7-phosphate + D-Glyceraldehyde 3-phosphate. Sedoheptulose 7-phosphate + D-Glyceraldehyde 3-phosphate <=> D-Ribose 5-phosphate + D-Xylulose 5-phosphate (R01641, EC 2.2.1.1). Catalysed by transketolase: tkt (ET464_08720), tkt (ET464_10290).
(7) Sedoheptulose 7-phosphate + D-Glyceraldehyde 3-phosphate <=> D-Erythrose 4-phosphate + D-Fructose 6-phosphate (R08575, EC 2.2.1.2). Catalysed by transaldolase: fsa (ET464_08710).
(8) D-Erythrose 4-phosphate + D-Xylulose 5-phosphate <=> D-Fructose 6-phosphate + D-Glyceraldehyde 3-phosphate. D-Fructose 6-phosphate + D-Glyceraldehyde 3-phosphate <=> D-Erythrose 4-phosphate + D-Xylulose 5-phosphate (R01067, EC 2.2.1.1). Catalysed by transketolase: tkt.
(9) D-Fructose 6-phosphate <=> alpha-D-Glucose 6-phosphate. alpha-D-Glucose 6-phosphate <=> D-Fructose 6-phosphate (R13199, EC 5.3.1.9). Catalysed by glucose-6-phosphate isomerase: ET464_10260.
(10) alpha-D-Glucose 6-phosphate <=> beta-D-Glucose 6-phosphate (R02739, EC 5.3.1.9). Catalysed by glucose-6-phosphate isomerase: ET464_10260.

[Formaldehyde assimilation, ribulose monophosphate pathway (module M00345, complete in this genome)]
(1) D-Ribulose 5-phosphate + Formaldehyde <=> D-arabino-Hex-3-ulose 6-phosphate (R05338, EC 4.1.2.43). Catalysed by 3-hexulose-6-phosphate synthase: hxlA (ET464_10965).
(2) D-arabino-Hex-3-ulose 6-phosphate <=> D-Fructose 6-phosphate (R05339, EC 5.3.1.27). Catalysed by 6-phospho-3-hexuloisomerase: hxlB (ET464_10970).
(3) D-Fructose 6-phosphate => D-Fructose 1,6-bisphosphate. ATP + D-Fructose 6-phosphate <=> ADP + D-Fructose 1,6-bisphosphate (R00756, EC 2.7.1.11). Catalysed by 6-phosphofructokinase 1: pfkA (ET464_08320).
(4) D-Fructose 1,6-bisphosphate <=> D-Glyceraldehyde 3-phosphate. D-Fructose 1,6-bisphosphate <=> Glycerone phosphate + D-Glyceraldehyde 3-phosphate (R01068, EC 4.1.2.13). Catalysed by fructose-bisphosphate aldolase, class I: ET464_09040; fructose-bisphosphate aldolase, class II: fba (ET464_14095).

[Further reactions]
2-Dehydro-3-deoxy-6-phospho-D-gluconate <=> D-Glyceraldehyde 3-phosphate + Pyruvate (R05605, EC 4.1.2.14). Catalysed by 2-dehydro-3-deoxyphosphogluconate aldolase / (4S)-4-hydroxy-2-oxoglutarate aldolase: eda (ET464_12605), ET464_18715.
D-Ribose 5-phosphate <=> 5-Phospho-alpha-D-ribose 1-diphosphate. ATP + D-Ribose 5-phosphate <=> AMP + 5-Phospho-alpha-D-ribose 1-diphosphate (R01049, EC 2.7.6.1). Catalysed by ribose-phosphate pyrophosphokinase: ET464_13895.
2-Dehydro-3-deoxy-D-gluconate => 2-Dehydro-3-deoxy-6-phospho-D-gluconate. ATP + 2-Dehydro-3-deoxy-D-gluconate <=> ADP + 2-Dehydro-3-deoxy-6-phospho-D-gluconate (R01541, EC 2.7.1.45). Catalysed by 2-dehydro-3-deoxygluconokinase: ET464_00680.
D-Fructose 1,6-bisphosphate => D-Fructose 6-phosphate. D-Fructose 1,6-bisphosphate + H2O <=> D-Fructose 6-phosphate + Orthophosphate (R00762, EC 3.1.3.11). Catalysed by fructose-1,6-bisphosphatase II: glpX (ET464_10505).
alpha-D-Glucose 6-phosphate <=> beta-D-Fructose 6-phosphate (R02740, EC 5.3.1.9). Catalysed by glucose-6-phosphate isomerase: ET464_10260.
D-Gluconic acid => 6-Phospho-D-gluconate. ATP + D-Gluconic acid <=> ADP + 6-Phospho-D-gluconate (R01737, EC 2.7.1.12). Catalysed by gluconokinase: gntK (ET464_04465).
D-Gluconic acid <=> 2-Keto-D-gluconic acid. D-Gluconic acid + NADP+ <=> 2-Keto-D-gluconic acid + NADPH + H+ (R01739, EC 1.1.1.215). Catalysed by glyoxylate/hydroxypyruvate/2-ketogluconate reductase: ET464_04510.
D-Gluconic acid => 2-Keto-D-gluconic acid. D-Gluconic acid + FAD <=> 2-Keto-D-gluconic acid + FADH2 (R01741, EC 1.1.99.3). Catalysed by gluconate 2-dehydrogenase alpha chain: ET464_18530.
D-Ribose <=> D-Ribose 5-phosphate. ATP + D-Ribose <=> ADP + D-Ribose 5-phosphate (R01051, EC 2.7.1.15). Catalysed by ribokinase: rbsK (ET464_00705).
alpha-D-Ribose 1-phosphate <=> D-Ribose 5-phosphate (R01057, EC 5.4.2.2, 5.4.2.7). Catalysed by phosphoglucomutase: ET464_16420; phosphopentomutase: deoB (ET464_07220).
beta-D-Glucose <=> D-Glucono-1,5-lactone. beta-D-Glucose + NAD+ <=> D-Glucono-1,5-lactone + NADH + H+ (R01520, EC 1.1.1.47). Catalysed by glucose 1-dehydrogenase: ET464_05670.
beta-D-Glucose <=> D-Glucono-1,5-lactone. beta-D-Glucose + NADP+ <=> D-Glucono-1,5-lactone + NADPH + H+ (R01521, EC 1.1.1.47). Catalysed by glucose 1-dehydrogenase: ET464_05670.
2-Deoxy-D-ribose 1-phosphate <=> 2-Deoxy-D-ribose 5-phosphate (R02749, EC 5.4.2.7). Catalysed by phosphopentomutase: deoB.
2-Deoxy-D-ribose 5-phosphate <=> D-Glyceraldehyde 3-phosphate. 2-Deoxy-D-ribose 5-phosphate <=> D-Glyceraldehyde 3-phosphate + Acetaldehyde (R01066, EC 4.1.2.4). Catalysed by deoxyribose-phosphate aldolase: deoC (ET464_12925).
Deoxyribose <=> 2-Deoxy-D-ribose 5-phosphate. 2-Deoxy-D-ribose 5-phosphate + ADP <=> Deoxyribose + ATP (R02750, EC 2.7.1.15). Catalysed by ribokinase: rbsK.

[Modules complete in this genome]
Formaldehyde assimilation, ribulose monophosphate pathway (M00345)
Pentose phosphate pathway (Pentose phosphate cycle) (M00004)
PRPP biosynthesis, ribose-5P => PRPP (M00005)
Pentose phosphate pathway, oxidative phase, glucose-6P => ribulose-5P (M00006)
Pentose phosphate pathway, non-oxidative phase, fructose-6P => ribose-5P (M00007)
Galacturonate degradation, bacteria, galacturonate => pyruvate + glyceraldehyde-3P (M00631)
Pentose phosphate pathway, archaea, fructose-6P => ribose-5P (M00580)
